Autophagy - yeast - Scedosporium apiospermum
KEGG pathway sapo04138
Organism: Scedosporium apiospermum (Eukaryotes > Fungi > Ascomycetes > Sordariomycetes)
Derived from the reference map by orthology, which does not show that the pathway is active here.
Class: Cellular Processes > Transport and catabolism

Autophagy is a non-selective and bulk intracellular degradation system of eukaryotic cells and is highly conserved from yeast to human. In this process, the double-membrane vesicle, known as autophagosome, is formed and sequesters organelles or portions of cytosol. The autophagosome is subsequently fused with the vacuole for breakdown by resident hydrolases, and the resulting metabolites are delivered for reuse. In yeast, nutrient withdrawal is the primary stimulus that induces autophagy. Autophagy plays a central role in normal development and cell homeostasis of yeast.

Interactions and regulation (reference wiring, genes placed by orthology):
  Key: -> activation, -| inhibition, => induced expression, =| repressed expression, --- binding, -+- dissociation, ..> indirect effect, -/- lost interaction, ... state change.
  SAPIO_CDS8386 [KRAS] -> SAPIO_CDS5866 [PKA]/SAPIO_CDS7430 [PKA]
  SAPIO_CDS5866 [PKA]/SAPIO_CDS7430 [PKA] -| SAPIO_CDS7783 [ULK2]; SAPIO_CDS10902 [ATG13] (phosphorylation, indirect effect)
  SAPIO_CDS10902 [ATG13] -> SAPIO_CDS4540 [ATG9]; SAPIO_CDS7783 [ULK2]; SAPIO_CDS5939 [ATG17]
  SAPIO_CDS7783 [ULK2] -> SAPIO_CDS4540 [ATG9]; SAPIO_CDS8618 [ATG2] (phosphorylation)
  SAPIO_CDS8618 [ATG2] -> SAPIO_CDS4540 [ATG9]; SAPIO_CDS3895 [WIPI1_2]
  SAPIO_CDS4540 [ATG9] --- SAPIO_CDS0147 [ATG27]; SAPIO_CDS3208 [ATG11]
  SAPIO_CDS4540 [ATG9] -> SAPIO_CDS3895 [WIPI1_2]
  SAPIO_CDS5939 [ATG17] -> SAPIO_CDS4540 [ATG9]
  SAPIO_CDS9905 [RAPTOR] --- SAPIO_CDS9413 [MTOR]
  SAPIO_CDS10835 [MLST8] --- SAPIO_CDS9413 [MTOR]
  the complex of SAPIO_CDS7783 [ULK2] + SAPIO_CDS2700 [SNF1] + SAPIO_CDS1115 [SAK1] -> SAPIO_CDS2700 [SNF1] (phosphorylation)
  SAPIO_CDS2700 [SNF1] -> SAPIO_CDS7783 [ULK2] (indirect effect)
  SAPIO_CDS2687 [ACTR2] group (SAPIO_CDS2687 [ACTR2], SAPIO_CDS6031 [ACTR3], SAPIO_CDS2855 [ARPC5], SAPIO_CDS5208 [ARPC4], SAPIO_CDS1152 [ARPC3], SAPIO_CDS3614 [ARPC1A_B], SAPIO_CDS3237 [ARPC2]) -> SAPIO_CDS3208 [ATG11]
  SAPIO_CDS1801 [SPT] -| the complex of SAPIO_CDS9905 [RAPTOR] + SAPIO_CDS9413 [MTOR] + SAPIO_CDS10835 [MLST8]
  the complex of SAPIO_CDS9905 [RAPTOR] + SAPIO_CDS9413 [MTOR] + SAPIO_CDS10835 [MLST8] -> SAPIO_CDS3554 [SCH9] (phosphorylation)
  the complex of SAPIO_CDS9905 [RAPTOR] + SAPIO_CDS9413 [MTOR] + SAPIO_CDS10835 [MLST8] -| SAPIO_CDS10902 [ATG13] (phosphorylation)
  SAPIO_CDS3554 [SCH9] -| SAPIO_CDS3067 [RIM15]
  the complex of SAPIO_CDS8901 [EIF2AK4] + SAPIO_CDS7289 [EIF2S1] + SAPIO_CDS9905 [RAPTOR] + SAPIO_CDS9413 [MTOR] + SAPIO_CDS10835 [MLST8] -| SAPIO_CDS8901 [EIF2AK4] (phosphorylation)
  SAPIO_CDS8901 [EIF2AK4] -> SAPIO_CDS7289 [EIF2S1] (phosphorylation)
  SAPIO_CDS7379 [IPMK] -| 1-Phosphatidyl-1D-myo-inositol 3-phosphate (indirect effect)
  1-Phosphatidyl-1D-myo-inositol 3-phosphate -> SAPIO_CDS3895 [WIPI1_2]
  SAPIO_CDS7093 [PIK3R4] -> SAPIO_CDS9892 [PIK3C3]
  SAPIO_CDS9892 [PIK3C3] -> 1-Phosphatidyl-D-myo-inositol (phosphorylation)
  SAPIO_CDS5918 [MTMR6_7_8] -> 1-Phosphatidyl-1D-myo-inositol 3-phosphate (dephosphorylation)
  SAPIO_CDS1122 [IP6K] -| 1-Phosphatidyl-1D-myo-inositol 3-phosphate (indirect effect)
  SAPIO_CDS2630 [ATG7] -> SAPIO_CDS5430 [ATG12]; SAPIO_CDS7870 [GABARAP]
  SAPIO_CDS3612 [ATG10L] -> SAPIO_CDS5430 [ATG12]
  SAPIO_CDS8632 [ATG5] --- SAPIO_CDS5430 [ATG12]
  the complex of SAPIO_CDS5430 [ATG12] + SAPIO_CDS8632 [ATG5] -> SAPIO_CDS7870 [GABARAP] (indirect effect)
  the complex of SAPIO_CDS5430 [ATG12] + SAPIO_CDS8632 [ATG5] -> SAPIO_CDS5223 [ATG3]
  SAPIO_CDS5223 [ATG3] -> SAPIO_CDS7870 [GABARAP]
  SAPIO_CDS4546 [ATG4] -> SAPIO_CDS7870 [GABARAP]
  SAPIO_CDS4546 [ATG4] -| the complex of Phosphatidylethanolamine + SAPIO_CDS7870 [GABARAP]

Genes:
  SAPIO_CDS8386: hypothetical protein [K07827]
  SAPIO_CDS5866: Catalytic subunit of cAMP-dependent protein kinase [K04345; EC 2.7.11.11]
  SAPIO_CDS7430: cGMP-dependent protein kinase [K04345; EC 2.7.11.11]
  SAPIO_CDS1115: putative Serine/threonine protein kinase [K21157; EC 2.7.11.1]
  SAPIO_CDS2700: Carbon catabolite-derepressing protein kinase [K12761; EC 2.7.11.1]
  SAPIO_CDS7783: Serine/threonine-protein kinase ATG1 [K08269; EC 2.7.11.1]
  SAPIO_CDS10902: Autophagy-related protein 13 [K08331]
  SAPIO_CDS5939: Autophagy-related protein 17 [K08329]
  SAPIO_CDS4540: hypothetical protein [K17907]
  SAPIO_CDS8618: Autophagy-related protein 2 [K17906]
  SAPIO_CDS3895: Uncharacterized protein [K17908]
  SAPIO_CDS0147: Uncharacterized protein [K21141]
  SAPIO_CDS3208: Autophagy-related protein 11 [K08330]
  SAPIO_CDS2687: hypothetical protein [K17260]
  SAPIO_CDS6031: hypothetical protein [K18584]
  SAPIO_CDS3614: Actin-related protein 2/3 complex subunit 1 [K05757]
  SAPIO_CDS3237: hypothetical protein [K05758]
  SAPIO_CDS1152: hypothetical protein [K05756]
  SAPIO_CDS5208: hypothetical protein [K05755]
  SAPIO_CDS2855: hypothetical protein [K05754]
  SAPIO_CDS3554: Uncharacterized protein [K19800; EC 2.7.11.1]
  SAPIO_CDS1801: hypothetical protein [K00654; EC 2.3.1.50]
  SAPIO_CDS9905: WD repeat-containing protein mip1 [K07204]
  SAPIO_CDS9413: Target of rapamycin [K07203; EC 2.7.11.1]
  SAPIO_CDS10835: hypothetical protein [K08266]
  SAPIO_CDS5649: Uncharacterized protein [K17607]
  SAPIO_CDS3067: hypothetical protein [K12767; EC 2.7.11.36]
  SAPIO_CDS8901: hypothetical protein [K16196; EC 2.7.11.1]
  SAPIO_CDS7289: hypothetical protein [K03237]
  SAPIO_CDS5395: Negative regulator of the PHO system [K06655; EC 2.7.11.22]
  SAPIO_CDS10024: Cyclin [K21197]
  SAPIO_CDS7870: hypothetical protein [K08341]
  SAPIO_CDS7093: hypothetical protein [K08333; EC 2.7.11.1]
  SAPIO_CDS9892: Phosphatidylinositol 3-kinase vps34 [K00914; EC 2.7.1.137]
  SAPIO_CDS7379: hypothetical protein [K00915; EC 2.7.1.140, 2.7.1.151]
  SAPIO_CDS1122: Inositol polyphosphate kinase [K07756; EC 2.7.4.21]
  SAPIO_CDS5918: Phosphatidylinositol-3-phosphatase [K18083; EC 3.1.3.64, 3.1.3.95]
  SAPIO_CDS5430: Ubiquitin-like protein ATG12 [K08336]
  SAPIO_CDS2630: Ubiquitin-like modifier-activating enzyme ATG7 [K08337]
  SAPIO_CDS3612: hypothetical protein [K17888]
  SAPIO_CDS8632: Autophagy protein 5 [K08339]
  SAPIO_CDS5223: Autophagy-related protein 3 [K08343]
  SAPIO_CDS4546: hypothetical protein [K08342; EC 3.4.22.-]
  SAPIO_CDS2848: hypothetical protein [K08493]
  SAPIO_CDS7710: hypothetical protein [K08516]
  SAPIO_CDS0972: Vesicular-fusion protein sec18 [K06027; EC 3.6.4.6]
  SAPIO_CDS3908: hypothetical protein [K15296]
  SAPIO_CDS9650: hypothetical protein [K07897; EC 3.6.5.2]
  SAPIO_CDS1064: Vacuolar membrane protein [K20179]
  SAPIO_CDS2157: Uncharacterized protein [K20180]
  SAPIO_CDS5345: Vacuolar membrane protein pep3 [K20181]
  SAPIO_CDS3630: Vacuolar sorting [K20182]
  SAPIO_CDS0520: hypothetical protein [K20177]
  SAPIO_CDS1391: Uncharacterized protein [K20178]
  SAPIO_CDS7852: hypothetical protein [K20183]
  SAPIO_CDS10224: Non-specific protein-tyrosine kinase [K20184]
  SAPIO_CDS3015: hypothetical protein [K12479]
  SAPIO_CDS3865: Vacuolar protease A [K01381; EC 3.4.23.25]
  SAPIO_CDS8239: hypothetical protein [K01381; EC 3.4.23.25]
  SAPIO_CDS3715: Alkaline protease 1 [K01336; EC 3.4.21.48, 3.4.21.-]
  SAPIO_CDS9954: Subtilisin-like proteinase Spm1 [K01336; EC 3.4.21.48, 3.4.21.-]
  SAPIO_CDS0802: Autophagy-related protein 22 [K06902]
  SAPIO_CDS10455: Vacuolar amino acid transporter 3 [K14209]
